Organism: Candidatus Frankia alpina. Proteins placed by automatic annotation (unreviewed entries).

Sub-pathway: D-glyceraldehyde 3-phosphate and beta-D-fructose 6-phosphate from D-ribose 5-phosphate and D-xylulose 5-phosphate (non-oxidative stage)
Step 2 of 3: transaldolase (EC 2.2.1.2). Genes: tal (E7Y31_15515, A0A4S5EG84)
  D-sedoheptulose 7-phosphate + D-glyceraldehyde 3-phosphate = D-erythrose 4-phosphate + beta-D-fructose 6-phosphate [RHEA:17053]

Sub-pathway: D-ribulose 5-phosphate from D-glucose 6-phosphate (oxidative stage)
Step 1 of 3: glucose-6-phosphate dehydrogenase (NADP(+)) (EC 1.1.1.49); glucose-6-phosphate dehydrogenase [NAD(P)(+)] (EC 1.1.1.363). Genes: zwf (E7Y31_14620, A0A4V3Z736)
  D-glucose 6-phosphate + NADP(+) = 6-phospho-D-glucono-1,5-lactone + NADPH + H(+) [RHEA:15841]
Step 2 of 3: 6-phosphogluconolactonase (EC 3.1.1.31). Genes: pgl (E7Y31_14610, A0A4S5EK71)
  6-phospho-D-glucono-1,5-lactone + H2O = 6-phospho-D-gluconate + H(+) [RHEA:12556]

Pathway: pentose phosphate pathway (carbohydrate degradation) in Candidatus Frankia alpina.
